Chlorocyclohexane and chlorobenzene degradation - Raineyella fluvialis
KEGG pathway rain00361
Organism: Raineyella fluvialis (Prokaryotes > Bacteria > Actinomycetota > Raineyella)
Genes are placed on KEGG's reference pathway by orthology. The organism may not use every step.
Class: Metabolism > Xenobiotics biodegradation and metabolism

[Reactions]
* Benzene => Phenol. Benzene + Oxygen + NADH + H+ <=> Phenol + NAD+ + H2O (R10042, EC 1.14.13.244). Catalysed by phenol/toluene 2-monooxygenase (NADH) P3/A3: Rai3103_07185; phenol/toluene 2-monooxygenase (NADH) P1/A1: Rai3103_07195; phenol/toluene 2-monooxygenase (NADH) P2/A2: Rai3103_07190; phenol/toluene 2-monooxygenase (NADH) P5/A5: Rai3103_07175.
* Phenol => Catechol. Phenol + Oxygen + NADH + H+ <=> Catechol + NAD+ + H2O (R10043, EC 1.14.13.244). Catalysed by phenol/toluene 2-monooxygenase (NADH) P3/A3: Rai3103_07185; phenol/toluene 2-monooxygenase (NADH) P1/A1: Rai3103_07195; phenol/toluene 2-monooxygenase (NADH) P2/A2: Rai3103_07190; phenol/toluene 2-monooxygenase (NADH) P5/A5: Rai3103_07175.
* 2,5-Dichloro-carboxymethylenebut-2-en-4-olide => 2,5-Dichloro-4-oxohex-2-enedioate. 2,5-Dichloro-carboxymethylenebut-2-en-4-olide + H2O <=> 2,5-Dichloro-4-oxohex-2-enedioate (R06835, EC 3.1.1.45). Catalysed by carboxymethylenebutenolidase: Rai3103_07100, Rai3103_14970.
* Chloroacetic acid => Glycolate. Chloroacetic acid + H2O <=> Glycolate + Hydrochloric acid (R05287, EC 3.8.1.2). Catalysed by 2-haloacid dehalogenase: Rai3103_00095.
* cis-2-Chloro-4-carboxymethylenebut-2-en-1,4-olide => 2-Chloromaleylacetate. cis-2-Chloro-4-carboxymethylenebut-2-en-1,4-olide + H2O <=> 2-Chloromaleylacetate (R05511, EC 3.1.1.45). Catalysed by carboxymethylenebutenolidase: Rai3103_07100, Rai3103_14970.
* trans-4-Carboxymethylenebut-2-en-4-olide => 2-Maleylacetate. trans-4-Carboxymethylenebut-2-en-4-olide + H2O <=> 2-Maleylacetate (R06838, EC 3.1.1.45). Catalysed by carboxymethylenebutenolidase: Rai3103_07100, Rai3103_14970.
* cis-4-Carboxymethylenebut-2-en-4-olide => 2-Maleylacetate. cis-4-Carboxymethylenebut-2-en-4-olide + H2O <=> 2-Maleylacetate (R03893, EC 3.1.1.45). Catalysed by carboxymethylenebutenolidase: Rai3103_07100, Rai3103_14970.
* Protoanemonin => cis-Acetylacrylate. Protoanemonin + H2O <=> cis-Acetylacrylate (R05510, EC 3.1.1.45). Catalysed by carboxymethylenebutenolidase: Rai3103_07100, Rai3103_14970.
* 4-Chlorocatechol => 5-Chloro-2-hydroxymuconic semialdehyde. 4-Chlorocatechol + Oxygen <=> 5-Chloro-2-hydroxymuconic semialdehyde (R05406, EC 1.13.11.2). Catalysed by catechol 2,3-dioxygenase: Rai3103_12600, Rai3103_14530.
* 2,3,5-Trichlorodienelactone => 2,3,5-Trichloromaleylacetate. 2,3,5-Trichlorodienelactone + H2O <=> 2,3,5-Trichloromaleylacetate (R09136, EC 3.1.1.45). Catalysed by carboxymethylenebutenolidase: Rai3103_07100, Rai3103_14970.
